Organism: Secale cereale
Source: MapMan bin assignment (PLAZA 5.0)

Regulatory protein (2):
GWHGASIY026913 GWHGASIY020131

Regulatory protein (26):
GWHGASIY006317, GWHGASIY007398, GWHGASIY007399, GWHGASIY008240, GWHGASIY008994, GWHGASIY008995, GWHGASIY009539, GWHGASIY010204, GWHGASIY018863, GWHGASIY021477, GWHGASIY024955, GWHGASIY028384, GWHGASIY028385, GWHGASIY028387, GWHGASIY028395, GWHGASIY028396, GWHGASIY031511, GWHGASIY033177, GWHGASIY033469, GWHGASIY034262, GWHGASIY035146, GWHGASIY038622, GWHGASIY038831, GWHGASIY043168, GWHGASIY043169,
GWHGASIY043290

Regulatory protein (2):
GWHGASIY000251 GWHGASIY014513

MapMan bin: Cell wall organisation > cellulose > cellulose-hemicellulose network assembly
Identifier: 21.1.2
Parent bin: Cell wall organisation > cellulose
Child terms with annotated genes: Cell wall organisation > cellulose > cellulose-hemicellulose network assembly > regulatory protein (CTL) (2); Cell wall organisation > cellulose > cellulose-hemicellulose network assembly > regulatory protein (COB) (26); Cell wall organisation > cellulose > cellulose-hemicellulose network assembly > regulatory protein (KOBITO) (2)
